# Pantothenate and CoA biosynthesis - Aeromonas allosaccharophila
KEGG pathway aall00770
Organism: Aeromonas allosaccharophila (Prokaryotes > Bacteria > other Gammaproteobacteria > Aeromonas)
Derived from the reference map by orthology, which does not show that the pathway is active here.
Class: Metabolism > Metabolism of cofactors and vitamins

Coenzyme A biosynthesis, pantothenate => CoA (module M00120, complete in this genome):
1. Pantothenate => D-4'-Phosphopantothenate. ATP + Pantothenate <=> ADP + D-4'-Phosphopantothenate (R03018, EC 2.7.1.33). Catalysed by type I pantothenate kinase: I6G90_17355.
2. D-4'-Phosphopantothenate => (R)-4'-Phosphopantothenoyl-L-cysteine. CTP + D-4'-Phosphopantothenate + L-Cysteine <=> CMP + Diphosphate + (R)-4'-Phosphopantothenoyl-L-cysteine (R04231, EC 6.3.2.5). Catalysed by phosphopantothenoylcysteine decarboxylase / phosphopantothenate---cysteine ligase: coaBC (I6G90_16450).
3. (R)-4'-Phosphopantothenoyl-L-cysteine => Pantetheine 4'-phosphate. (R)-4'-Phosphopantothenoyl-L-cysteine <=> Pantetheine 4'-phosphate + CO2 (R03269, EC 4.1.1.36). Catalysed by phosphopantothenoylcysteine decarboxylase / phosphopantothenate---cysteine ligase: coaBC.
4. Pantetheine 4'-phosphate <=> Dephospho-CoA. ATP + Pantetheine 4'-phosphate <=> Diphosphate + Dephospho-CoA (R03035, EC 2.7.7.3). Catalysed by pantetheine-phosphate adenylyltransferase: coaD (I6G90_16485).
5. Dephospho-CoA => CoA. ATP + Dephospho-CoA <=> ADP + CoA (R00130, EC 2.7.1.24). Catalysed by dephospho-CoA kinase: coaE (I6G90_13955).

Pantothenate biosynthesis, valine/L-aspartate => pantothenate (module M00119, partly present):
1. L-Valine <=> 3-Methyl-2-oxobutanoic acid. L-Valine + 2-Oxoglutarate <=> 3-Methyl-2-oxobutanoic acid + L-Glutamate (R01214, EC 2.6.1.42). Catalysed by branched-chain amino acid aminotransferase: I6G90_16825.
2. 3-Methyl-2-oxobutanoic acid => 2-Dehydropantoate. 5,10-Methylenetetrahydrofolate + 3-Methyl-2-oxobutanoic acid + H2O <=> Tetrahydrofolate + 2-Dehydropantoate (R01226, EC 2.1.2.11). Catalysed by 3-methyl-2-oxobutanoate hydroxymethyltransferase: panB (I6G90_12375).
3. 2-Dehydropantoate <=> (R)-Pantoate. (R)-Pantoate + NADP+ <=> 2-Dehydropantoate + NADPH + H+ (R02472, EC 1.1.1.169). Catalysed by 2-dehydropantoate 2-reductase: I6G90_11280.
4. New starting compound: L-Aspartate => beta-Alanine. Reaction R00489. No gene is listed for this step.
5. (R)-Pantoate + beta-Alanine => Pantothenate. ATP + (R)-Pantoate + beta-Alanine <=> AMP + Diphosphate + Pantothenate (R02473, EC 6.3.2.1). Catalysed by pantoate--beta-alanine ligase: panC (I6G90_12370).

Further reactions:
  Pantetheine 4'-phosphate <=> Dephospho-CoA. Dephospho-CoA + H2O <=> Pantetheine 4'-phosphate + AMP (R03036, EC 3.6.1.9). Catalysed by nucleoside triphosphate diphosphatase: mazG (I6G90_12220).
  CoA + Apo-[acyl-carrier protein] => Acyl-carrier protein + Adenosine 3',5'-bisphosphate. CoA + Apo-[acyl-carrier protein] <=> Adenosine 3',5'-bisphosphate + Acyl-carrier protein (R01625, EC 2.7.8.-). Catalysed by 4'-phosphopantetheinyl transferase: I6G90_08740.
  Acyl-carrier protein => Pantetheine 4'-phosphate + Apo-[acyl-carrier protein]. Acyl-carrier protein + H2O <=> Pantetheine 4'-phosphate + Apo-[acyl-carrier protein] (R01623, EC 3.1.4.14). Catalysed by acyl carrier protein phosphodiesterase: I6G90_07555.
  Pyruvate => (S)-2-Acetolactate. (S)-2-Acetolactate + CO2 <=> 2 Pyruvate (R00226, EC 2.2.1.6). Catalysed by acetolactate synthase I/II/III large subunit: I6G90_16815, I6G90_19410; acetolactate synthase I/III small subunit: ilvN (I6G90_19415); acetolactate synthase II small subunit: ilvM (I6G90_16820).
  (S)-2-Acetolactate => (R)-2,3-Dihydroxy-3-methylbutanoate. (R)-2,3-Dihydroxy-3-methylbutanoate + NADP+ <=> (S)-2-Acetolactate + NADPH + H+ (R04439, EC 1.1.1.86). Catalysed by ketol-acid reductoisomerase: ilvC (I6G90_16425).
  (R)-2,3-Dihydroxy-3-methylbutanoate => 3-Methyl-2-oxobutanoic acid. (R)-2,3-Dihydroxy-3-methylbutanoate <=> 3-Methyl-2-oxobutanoic acid + H2O (R04441, EC 4.2.1.9). Catalysed by dihydroxy-acid dehydratase: ilvD (I6G90_16830).
  5,6-Dihydrouracil => 3-Ureidopropionate. 5,6-Dihydrouracil + H2O <=> 3-Ureidopropionate (R02269, EC 3.5.2.2). Catalysed by dihydropyrimidinase: hydA (I6G90_04190).
  Pantetheine => Pantetheine 4'-phosphate. ATP + Pantetheine <=> ADP + Pantetheine 4'-phosphate (R02971, EC 2.7.1.33). Catalysed by type I pantothenate kinase: I6G90_17355.
  N-((R)-Pantothenoyl)-L-cysteine => (R)-4'-Phosphopantothenoyl-L-cysteine. ATP + N-((R)-Pantothenoyl)-L-cysteine <=> ADP + (R)-4'-Phosphopantothenoyl-L-cysteine (R04391, EC 2.7.1.33). Catalysed by type I pantothenate kinase: I6G90_17355.

Modules complete in this genome:
  Valine/isoleucine biosynthesis, pyruvate => valine / 2-oxobutanoate => isoleucine (M00019)
  Coenzyme A biosynthesis, pantothenate => CoA (M00120)
